Pantothenate and CoA biosynthesis in Paraburkholderia fungorum
Subsystem of Paraburkholderia_fungorum_MAG_04__testmultiplegenomes_RAST_fbamodel_SEED_model (TheMEMOLab/SalmonMicrobialGenomeAtlas_SMGA), a genome-scale metabolic model of Paraburkholderia fungorum. It holds 13 reactions and 16 genes.
The model file names no subsystems; reactions are grouped by the subsystem or pathway that their identifiers have in BiGG, VMH, KEGG or MetaCyc, so a group may be only a fragment of its pathway.

1. CoA:apo-[acyl-carrier-protein] pantetheinephosphotransferase, EC 2.7.8.-, 2.7.8.7
   CoA + apo-ACP <=> Adenosine 3-5-bisphosphate + ACP  (cytosol_0)
   Genes: Paraburkholderia_fungorum_MAG_04__testmultiplegenomes.RAST.CDS.4058

2. ATP:pantothenate 4'-phosphotransferase, EC 2.7.1.33
   ATP + PAN => ADP + H+ + 4-phosphopantothenate  (cytosol_0)
   Genes: Paraburkholderia_fungorum_MAG_04__testmultiplegenomes.RAST.CDS.6414

3. 4 Phosphopantothenate L cysteine ligase, EC 6.3.2.5
   CTP + L-Cysteine + 4-phosphopantothenate => PPi + CMP + 2 H+ + (R)-4'-Phosphopantothenoyl-L-cysteine  (cytosol_0)
   Genes: Paraburkholderia_fungorum_MAG_04__testmultiplegenomes.RAST.CDS.8786

4. N-[(R)-4'-Phosphopantothenoyl]-L-cysteine carboxy-lyase, EC 4.1.1.36
   H+ + (R)-4'-Phosphopantothenoyl-L-cysteine => CO2 + Phosphopantetheine  (cytosol_0)
   Genes: Paraburkholderia_fungorum_MAG_04__testmultiplegenomes.RAST.CDS.8786

5. ATP:pantetheine-4'-phosphate adenylyltransferase, EC 2.7.7.3
   ATP + Phosphopantetheine => PPi + Dephospho-CoA  (cytosol_0)
   Genes: Paraburkholderia_fungorum_MAG_04__testmultiplegenomes.RAST.CDS.6320

6. ATP:dephospho-CoA 3'-phosphotransferase, EC 2.7.1.24
   ATP + Dephospho-CoA => ADP + CoA + H+  (cytosol_0)
   Genes: Paraburkholderia_fungorum_MAG_04__testmultiplegenomes.RAST.CDS.576

7. 4 Phosphopantothenate L cysteine ligase, EC 6.3.2.5, 6.3.2.51
   ATP + L-Cysteine + 4-phosphopantothenate => PPi + AMP + 2 H+ + (R)-4'-Phosphopantothenoyl-L-cysteine  (cytosol_0)
   Genes: Paraburkholderia_fungorum_MAG_04__testmultiplegenomes.RAST.CDS.8786

8. ATP:pantothenate 4'-phosphotransferase, EC 2.7.1.33
   ATP + N-Pantothenoylcysteine => ADP + H+ + (R)-4'-Phosphopantothenoyl-L-cysteine  (cytosol_0)
   Genes: Paraburkholderia_fungorum_MAG_04__testmultiplegenomes.RAST.CDS.6414

9. Pantoate NADP plus 2 oxidoreductase, EC 1.1.1.169
   NADP + Pantoate <=> NADPH + H+ + 2-Dehydropantoate  (cytosol_0)
   Genes: Paraburkholderia_fungorum_MAG_04__testmultiplegenomes.RAST.CDS.1843 or Paraburkholderia_fungorum_MAG_04__testmultiplegenomes.RAST.CDS.1395 or Paraburkholderia_fungorum_MAG_04__testmultiplegenomes.RAST.CDS.4473 or Paraburkholderia_fungorum_MAG_04__testmultiplegenomes.RAST.CDS.3056 or Paraburkholderia_fungorum_MAG_04__testmultiplegenomes.RAST.CDS.1742

10. 5 10 Methylenetetrahydrofolate 3 methyl 2 oxobutanoate hydroxymethyltransferase, EC 2.1.2.11
   H2O + 3-Methyl-2-oxobutanoate + 5-10-Methylenetetrahydrofolate <=> Tetrahydrofolate + 2-Dehydropantoate  (cytosol_0)
   Genes: Paraburkholderia_fungorum_MAG_04__testmultiplegenomes.RAST.CDS.1049

11. ATP:pantothenate 4'-phosphotransferase, EC 2.7.1.33, 2.7.1.34
   ATP + Pantetheine => ADP + H+ + Phosphopantetheine  (cytosol_0)
   Genes: Paraburkholderia_fungorum_MAG_04__testmultiplegenomes.RAST.CDS.6414

12. 2,3-Dihydroxy-3-methylbutanoate:NADP+ oxidoreductase (isomerizing), EC 1.1.1.86
   NADPH + H+ + ALCTT <=> NADP + 2,3-Dihydroxy-isovalerate  (cytosol_0)
   Genes: Paraburkholderia_fungorum_MAG_04__testmultiplegenomes.RAST.CDS.2852

13. 2,3-Dihydroxy-3-methylbutanoate hydro-lyase, EC 4.2.1.9
   2,3-Dihydroxy-isovalerate => H2O + 3-Methyl-2-oxobutanoate  (cytosol_0)
   Genes: Paraburkholderia_fungorum_MAG_04__testmultiplegenomes.RAST.CDS.2874 or Paraburkholderia_fungorum_MAG_04__testmultiplegenomes.RAST.CDS.8891 or Paraburkholderia_fungorum_MAG_04__testmultiplegenomes.RAST.CDS.7469 or Paraburkholderia_fungorum_MAG_04__testmultiplegenomes.RAST.CDS.4507